Organism: Pandoraea oxalativorans. Proteins placed by automatic annotation (unreviewed entries).

Sub-pathway: L-tryptophan from chorismate
Step 1 of 5: anthranilate synthase (EC 4.1.3.27). Genes: trpE (MB84_01825, A0A0E3YAG3)
  chorismate + L-glutamine = anthranilate + pyruvate + L-glutamate + H(+) [RHEA:21732]
Step 2 of 5: anthranilate phosphoribosyltransferase (EC 2.4.2.18). Genes: trpD (MB84_01880, A0A0E3U5A7)
  N-(5-phospho-beta-D-ribosyl)anthranilate + diphosphate = 5-phospho-alpha-D-ribose 1-diphosphate + anthranilate [RHEA:11768]
Step 3 of 5: phosphoribosylanthranilate isomerase (EC 5.3.1.24). Genes: trpF (MB84_13785, A0A0E3U7D3)
  N-(5-phospho-beta-D-ribosyl)anthranilate = 1-(2-carboxyphenylamino)-1-deoxy-D-ribulose 5-phosphate [RHEA:21540]
Step 4 of 5: indole-3-glycerol-phosphate synthase (EC 4.1.1.48). Genes: trpC (MB84_01885, A0A0E3U4P6)
  1-(2-carboxyphenylamino)-1-deoxy-D-ribulose 5-phosphate + H(+) = (1S,2R)-1-C-(indol-3-yl)glycerol 3-phosphate + CO2 + H2O [RHEA:23476]
Step 5 of 5: tryptophan synthase (EC 4.2.1.20). Genes: trpB (MB84_13790, A0A0E3U6V7), trpA (MB84_13800, A0A0E3YE92)
  (1S,2R)-1-C-(indol-3-yl)glycerol 3-phosphate + L-serine = D-glyceraldehyde 3-phosphate + L-tryptophan + H2O [RHEA:10532]

Pathway: L-tryptophan biosynthesis (amino-acid biosynthesis) in Pandoraea oxalativorans.
